Lipoprotein biosynthesis (diacylglyceryl transfer) in Pseudokineococcus marinus

Class: Protein modification. Proteins placed by automatic annotation (unreviewed entries).

Member: phosphatidylglycerol--prolipoprotein diacylglyceryl transferase (EC 2.5.1.145). Genes: lgt (HLB09_03700, A0A849BHZ6)
  L-cysteinyl-[prolipoprotein] + a 1,2-diacyl-sn-glycero-3-phospho-(1'-sn-glycerol) = an S-1,2-diacyl-sn-glyceryl-L-cysteinyl-[prolipoprotein] + sn-glycerol 1-phosphate + H(+) [RHEA:56712]
